One subsystem of AGORA2 Acinetobacter junii CIP 64 5, a genome-scale metabolic model of Acinetobacter junii CIP 64 5, version 2.01: 6 reactions and 13 genes.

1. (S)-3-Hydroxybutanoyl-coa[c] 3-epimerase, EC 5.1.2.3
   (S)-3-hydroxybutanoyl-CoA(4-) <-> (R)-3-hydroxybutanoyl-CoA(4-)  (cytosol)
   Genes: (F948_RS11425 or F948_RS00645) or (F948_RS00645 or F948_RS11425)

2. acyl-CoA dehydrogenase (hexanoyl-CoA), EC 1.3.8.1
   H+ + trans-Hex-2-enoyl-CoA + NADH <-> Hexanoyl-CoA (n-C6:0CoA) + NAD+  (cytosol)
   Genes: F948_RS14720 or F948_RS01795 or F948_RS07730

3. Hydroxymethylglutaryl-CoA lyase, EC 4.1.3.4
   Hydroxymethylglutaryl-CoA -> Acetoacetate + Acetyl-CoA  (cytosol)
   Genes: F948_RS06855 or WP_004961885.1

4. succinate-semialdehyde dehydrogenase (NAD), reversible, EC 1.2.1.16, 1.2.1.24
   H2O + NAD+ + Succinic semialdehyde <-> 2 H+ + NADH + Succinate  (cytosol)
   Genes: WP_004967003.1

5. acyl-CoA dehydrogenase (butanoyl-CoA), EC 1.3.8.1
   crotonoyl-CoA(4-) + H+ + NADH <-> Butanoyl-CoA + NAD+  (cytosol)
   Genes: (F948_RS14720 or F948_RS07730 or F948_RS01795) or (F948_RS06470 or F948_RS12320 or F948_RS15465 or F948_RS11960)

6. acyl-CoA dehydrogenase (butanoyl-CoA)
   Butanoyl-CoA + FAD -> crotonoyl-CoA(4-) + FADH2  (cytosol)
   Genes: F948_RS06835

Subsystem: Butanoate metabolism